# Purine metabolism - Borreliella burgdorferi ZS7
KEGG pathway bbz00230
Organism: Borreliella burgdorferi ZS7 (Prokaryotes > Bacteria > Spirochaetota > Borreliella)
Derived from the reference map by orthology, which does not show that the pathway is active here.
Class: Metabolism > Nucleotide metabolism

[Guanine ribonucleotide biosynthesis, IMP => GDP,GTP (module M00050, partly present)]
(1) IMP => Xanthosine 5'-phosphate. IMP + NAD+ + H2O <=> Xanthosine 5'-phosphate + NADH + H+ (R01130, EC 1.1.1.205). Catalysed by IMP dehydrogenase: guaB (BbuZS7_B16).
(2) Xanthosine 5'-phosphate => GMP. ATP + Xanthosine 5'-phosphate + Ammonia <=> AMP + Diphosphate + GMP (R01230, EC 6.3.5.2). Catalysed by GMP synthase (glutamine-hydrolysing): guaA (BbuZS7_B17). Alternatively: ATP + Xanthosine 5'-phosphate + L-Glutamine + H2O <=> AMP + Diphosphate + GMP + L-Glutamate (R01231, EC 6.3.5.2). Catalysed by GMP synthase (glutamine-hydrolysing): guaA.
(3) GMP <=> GDP. Reaction R00332. No gene is listed for this step.
(4) GDP <=> GTP. ATP + GDP <=> ADP + GTP (R00330, EC 2.7.4.6). Catalysed by nucleoside-diphosphate kinase: BbuZS7_0475.

[Adenine ribonucleotide biosynthesis, IMP => ADP,ATP (module M00049, partly present)]
(1) IMP => N6-(1,2-Dicarboxyethyl)-AMP. Reaction R01135. No gene is listed for this step.
(2) N6-(1,2-Dicarboxyethyl)-AMP => AMP. Reaction R01083. No gene is listed for this step.
(3) AMP <=> ADP. ATP + AMP <=> 2 ADP (R00127, EC 2.7.4.3). Catalysed by adenylate kinase: BbuZS7_0419.
(4) ADP <=> ATP. ATP + NDP <=> ADP + Nucleoside triphosphate (R00331, EC 2.7.4.6). Catalysed by nucleoside-diphosphate kinase: BbuZS7_0475.

[Further reactions]
  Adenosine => Inosine. Adenosine + H2O <=> Inosine + Ammonia (R01560, EC 3.5.4.4). Catalysed by purine-nucleoside/S-methyl-5'-thioadenosine phosphorylase / adenosine deaminase: BbuZS7_0479.
  Inosine <=> Hypoxanthine. Inosine + Orthophosphate <=> Hypoxanthine + alpha-D-Ribose 1-phosphate (R01863, EC 2.4.2.1). Catalysed by purine-nucleoside/S-methyl-5'-thioadenosine phosphorylase / adenosine deaminase: BbuZS7_0479.
  Guanosine <=> Guanine. Guanosine + Orthophosphate <=> Guanine + alpha-D-Ribose 1-phosphate (R02147, EC 2.4.2.1). Catalysed by purine-nucleoside/S-methyl-5'-thioadenosine phosphorylase / adenosine deaminase: BbuZS7_0479.
  D-Ribose 5-phosphate => 5-Phospho-alpha-D-ribose 1-diphosphate. ATP + D-Ribose 5-phosphate <=> AMP + 5-Phospho-alpha-D-ribose 1-diphosphate (R01049, EC 2.7.6.1). Catalysed by ribose-phosphate pyrophosphokinase: BbuZS7_0554.
  1-(5'-Phosphoribosyl)-5-amino-4-imidazolecarboxamide <=> 5-Amino-4-imidazolecarboxyamide. 1-(5'-Phosphoribosyl)-5-amino-4-imidazolecarboxamide + Diphosphate <=> 5-Amino-4-imidazolecarboxyamide + 5-Phospho-alpha-D-ribose 1-diphosphate (R04378, EC 2.4.2.7). Catalysed by adenine phosphoribosyltransferase: apt (BbuZS7_0806).
  Adenine => Hypoxanthine. Adenine + H2O <=> Hypoxanthine + Ammonia (R01244, EC 3.5.4.2). Catalysed by adenine deaminase: adeC (BbuZS7_K13).
  dAMP <=> dADP. ATP + dAMP <=> ADP + dADP (R01547, EC 2.7.4.3). Catalysed by adenylate kinase: BbuZS7_0419.
  dADP <=> dATP. ATP + dADP <=> ADP + dATP (R01137, EC 2.7.4.6). Catalysed by nucleoside-diphosphate kinase: BbuZS7_0475.
  AMP <=> Adenine. AMP + Diphosphate <=> Adenine + 5-Phospho-alpha-D-ribose 1-diphosphate (R00190, EC 2.4.2.7). Catalysed by adenine phosphoribosyltransferase: apt.
  Adenosine <=> Adenine. Adenosine + Orthophosphate <=> Adenine + alpha-D-Ribose 1-phosphate (R01561, EC 2.4.2.1). Catalysed by purine-nucleoside/S-methyl-5'-thioadenosine phosphorylase / adenosine deaminase: BbuZS7_0479.
  ATP => 3',5'-Cyclic AMP. ATP <=> 3',5'-Cyclic AMP + Diphosphate (R00089, EC 4.6.1.1). Catalysed by adenylate cyclase, class 2: BbuZS7_0747.
  dGDP <=> dGTP. ATP + dGDP <=> ADP + dGTP (R01857, EC 2.7.4.6). Catalysed by nucleoside-diphosphate kinase: BbuZS7_0475.
  dGTP => dGMP. dGTP + H2O <=> dGMP + Diphosphate (R01855, EC 3.6.1.-). Catalysed by XTP/dITP diphosphohydrolase: BbuZS7_0252.
  dZDP => dZTP. dZDP + ATP <=> dZTP + ADP (R12853, EC 2.7.4.6). Catalysed by nucleoside-diphosphate kinase: BbuZS7_0475.
  GTP => Guanosine 3'-diphosphate 5'-triphosphate. ATP + GTP <=> AMP + Guanosine 3'-diphosphate 5'-triphosphate (R00429, EC 2.7.6.5). Catalysed by GTP diphosphokinase / guanosine-3',5'-bis(diphosphate) 3'-diphosphatase: BbuZS7_0199.
  Guanosine 3',5'-bis(diphosphate) <=> GDP. Guanosine 3',5'-bis(diphosphate) + H2O <=> GDP + Diphosphate (R00336, EC 3.1.7.2). Catalysed by GTP diphosphokinase / guanosine-3',5'-bis(diphosphate) 3'-diphosphatase: BbuZS7_0199.
  GTP => 3',5'-Cyclic GMP. GTP <=> 3',5'-Cyclic GMP + Diphosphate (R00434, EC 4.6.1.1). Catalysed by adenylate cyclase, class 2: BbuZS7_0747.
  IDP <=> ITP. ATP + IDP <=> ADP + ITP (R00722, EC 2.7.4.6). Catalysed by nucleoside-diphosphate kinase: BbuZS7_0475.
  ITP => IMP. ITP + H2O <=> IMP + Diphosphate (R00720, EC 3.6.1.66). Catalysed by XTP/dITP diphosphohydrolase: BbuZS7_0252.
  alpha-D-Ribose 1-phosphate <=> D-Ribose 5-phosphate (R01057, EC 5.4.2.2). Catalysed by phosphoglucomutase: BbuZS7_0004.
  XTP => Xanthosine 5'-phosphate. XTP + H2O <=> Xanthosine 5'-phosphate + Diphosphate (R02720, EC 3.6.1.66). Catalysed by XTP/dITP diphosphohydrolase: BbuZS7_0252.
  dIDP <=> dITP. ATP + dIDP <=> ADP + dITP (R03530, EC 2.7.4.6). Catalysed by nucleoside-diphosphate kinase: BbuZS7_0475.
  dITP => 2'-Deoxyinosine 5'-phosphate. dITP + H2O <=> 2'-Deoxyinosine 5'-phosphate + Diphosphate (R03531, EC 3.6.1.66). Catalysed by XTP/dITP diphosphohydrolase: BbuZS7_0252.
  2',3'-Cyclic AMP => 3'-AMP. 2',3'-Cyclic AMP + H2O <=> 3'-AMP (R03537, EC 3.1.4.16). Catalysed by 2',3'-cyclic-nucleotide 2'-phosphodiesterase: BbuZS7_0516.
  2',3'-Cyclic GMP => Guanosine 3'-phosphate. 2',3'-Cyclic GMP + H2O <=> Guanosine 3'-phosphate (R05135, EC 3.1.4.16). Catalysed by 2',3'-cyclic-nucleotide 2'-phosphodiesterase: BbuZS7_0516.

[Modules complete in this genome]
  PRPP biosynthesis, ribose-5P => PRPP (M00005)
